AGORA2 Succinatimonas hippei YIT 12066, a genome-scale metabolic model of Succinatimonas hippei YIT 12066: subsystems with one or two reactions

Aminobenzoate degradation
- 4-nitrophenyl phosphate(2-) + H2O => H+ + phosphate + 4-Hydroxynitrobenzene, p-Nitrophenol in the cytosol. 4-Nitrophenyl phosphate phosphohydrolase (EC 3.1.3.1, 3.1.3.2, 3.1.3.41), encoded by 762983.3.peg.906.

Phosphonate and phosphinate metabolism
- (2-Aminoethyl)phosphonate + Pyruvate => L-alanine + Phosphonoacetaldehyde in the cytosol. 2 aminoethylphosphonate pyruvate transaminase (EC 2.6.1.37), encoded by 762983.3.peg.177.

Benzoate degradation
- 2-Carboxy-2,5-dihydro-5-oxofuran-2-acetate + H+ => 5-Oxo-4,5-dihydrofuran-2-acetate + CO2 in the cytosol. 4-carboxymuconolactone decarboxylase (EC 4.1.1.44), encoded by 762983.3.peg.1228.

Vitamin B12 metabolism
- ATP + Co2+ + H2O + Hydrogenobyrinate a,c diamide => ADP + Cob(II)yrinate a,c diamide + 3 H+ + phosphate in the cytosol. cobaltochelatase (EC 6.6.1.2), encoded by 762983.3.313_44.peg.

Cholesterol metabolism
- Dimethylallyl diphosphate + Isopentenyl diphosphate => Geranyl diphosphate + Diphosphate in the cytosol. Dimethylallyltranstransferase (EC 2.5.1.1), encoded by 762983.3.peg.1370 or 762983.3.peg.339.
- Geranyl diphosphate + Isopentenyl diphosphate => Farnesyl diphosphate + Diphosphate in the cytosol. Geranyltranstransferase (EC 2.5.1.10), encoded by 762983.3.peg.1370 or 762983.3.peg.339.

Heme synthesis
- Fe2+ + Protoporphyrin => 2 H+ + Protoheme in the cytosol. Ferrochelatase, Cytosol, encoded by 762983.3.peg.1705.

Nucleotide sugar metabolism
- dTTP + D-Glucose 1-phosphate + H+ => dTDP-glucose(2-) + Diphosphate in the cytosol. Glucose-1-Phosphate Thymidylyltransferase (EC 2.7.7.24), encoded by 762983.3.peg.1581 or 762983.3.peg.770.
- dTDP-glucose(2-) => dTDP-4-dehydro-6-deoxy-alpha-D-glucose(2-) + H2O in the cytosol. DTDPglucose 4, 6-Dehydratase (EC 4.2.1.46), encoded by 762983.3.peg.1867.

tRNA Charging
- ATP + L-glutamate + tRNA (Glu) => AMP + L-Glutamyl-tRNA(Glu) + Diphosphate in the cytosol. Glutamyl-tRNA synthetase (EC 6.1.1.17), encoded by 762983.3.peg.218.

Miscellaneous
- CO2 + H2O <=> H+ + Bicarbonate in the cytosol. Carboxylic Acid Dissociation (EC 4.2.1.1), no gene assigned.

Biosynthesis of siderophore group nonribosomal peptides
- H2O + Isochorismate => 2,3-Dihydro-2,3-dihydroxybenzoate + Pyruvate in the cytosol. isochorismatase (EC 3.3.2.1), encoded by 762983.3.peg.1689.

Aminophosphonate metabolism
- H2O + Phosphonoacetaldehyde => Acetaldehyde + phosphate in the cytosol. phosphonoacetaldehyde hydrolase (EC 3.11.1.1), encoded by 762983.3.peg.178.

Oxidative phosphorylation
- H2O + Diphosphate => H+ + 2 phosphate in the cytosol. Inorganic Diphosphatase (EC 3.6.1.1), encoded by 762983.3.peg.1198.

Others
- NADP+ + Protein dithiol <=> H+ + NADPH + Protein disulfide in the cytosol. NADPH protein-disulfide oxidoreductase, encoded by 762983.3.peg.1315.

ROS detoxification
- 2 H+ + 2 superoxide => Hydrogen peroxide + O2 in the cytosol. Superoxide Dismutase (EC 1.15.1.1), encoded by 762983.3.peg.582.
- Hydrogen peroxide + Reduced thioredoxin => 2 H2O + Oxidized thioredoxin in the cytosol. hydrogen peroxide reductase (thioredoxin) (EC 1.11.1.7), encoded by 762983.3.peg.1296 or 762983.3.peg.2029.

Sulfur metabolism
- H+ + NADPH + Oxidized thioredoxin <=> NADP+ + Reduced thioredoxin in the cytosol. Thioredoxin reductase (EC 1.8.1.9), encoded by 762983.3.peg.1653.